Organism: Mesorhizobium sanjuanii. Proteins placed by automatic annotation (unreviewed entries).

Sub-pathway: L-glutamate 5-semialdehyde from L-glutamate
Step 1 of 2: glutamate 5-kinase (EC 2.7.2.11). Genes: proB (CN311_25810, A0A2A6F9Y5)
  L-glutamate + ATP = L-glutamyl 5-phosphate + ADP [RHEA:14877]
Step 2 of 2: glutamate-5-semialdehyde dehydrogenase (EC 1.2.1.41). Genes: proA (CN311_25805, A0A2A6F8I2)
  L-glutamate 5-semialdehyde + phosphate + NADP(+) = L-glutamyl 5-phosphate + NADPH + H(+) [RHEA:19541]

Sub-pathway: L-proline from L-glutamate 5-semialdehyde
Step 1 of 1: pyrroline-5-carboxylate reductase (EC 1.5.1.2). Genes: proC (CN311_21635, A0A2A6FB03)
  L-proline + NAD(+) = (S)-1-pyrroline-5-carboxylate + NADH + 2 H(+) [RHEA:14105]
  L-proline + NADP(+) = (S)-1-pyrroline-5-carboxylate + NADPH + 2 H(+) [RHEA:14109]

Pathway: L-proline biosynthesis (amino-acid biosynthesis) in Mesorhizobium sanjuanii.
